Fructose and mannose metabolism in Rhizobium oryzae B4P
Subsystem of EMBL GEMs Rhizobium oryzae B4P, a genome-scale metabolic model of Rhizobium oryzae B4P. It holds 3 reactions and 4 genes.
The model file names no subsystems; reactions are grouped by the subsystem or pathway that their identifiers have in BiGG, VMH, KEGG or MetaCyc, so a group may be only a fragment of its pathway.

1. D Fructose 1 phosphate D glyceraldehyde 3 phosphate lyase, EC 4.1.2.13
   D-Fructose 1-phosphate <-> Dihydroxyacetone phosphate + D-Glyceraldehyde  (cytosol)
   Genes: WP_085420615.1

2. Mannose 1 phosphate guanylyltransferase, EC 2.7.7.13
   GTP + H+ + D-Mannose 1-phosphate -> GDP-D-mannose + Diphosphate  (cytosol)
   Genes: WP_085421626.1

3. D sorbitol dehydrogenase  D fructose producing, EC 1.1.1.15
   NAD+ + D-Sorbitol -> D-Fructose + H+ + NADH  (cytosol)
   Genes: WP_085420857.1 or WP_085423315.1

Genes: WP_085420615.1, WP_085421626.1, WP_085420857.1, WP_085423315.1